One subsystem of 2339233.3 (emmamglass/ProbioticsAndWomensHealth), a genome-scale metabolic model of Enterobacter chuandaensis: 4 reactions and 8 genes.
The model file names no subsystems; reactions are grouped by the subsystem or pathway that their identifiers have in BiGG, VMH, KEGG or MetaCyc, so a group may be only a fragment of its pathway.
Identifiers like eclz:LI64_14830 are KEGG genes, often of other species, which seem to stand in for this genome's matching genes.

- ATP + Acetate <=> Acetylphosphate + ADP in the cytosol. Acetate Kinase (Ec:2.7.2.1) (EC 2.7.2.15), encoded by eclz:LI64_14830 or achr:C2U31_11105.
- Phosphate + Acetyl-CoA <=> CoA + Acetylphosphate in the cytosol. Acetyl-Coa:Phosphate Acetyltransferase (EC 2.3.1.8), encoded by enx:NI40_015630.
- Taurine + (5-L-Glutamyl)-peptide <=> 5-Glutamyl-taurine + Peptide in the cytosol. (5-L-Glutamyl)-Peptide:Taurine 5-Glutamyltransferase (EC 2.3.2.2), encoded by bph:Bphy_4543 or ecly:LI62_04860 or ebg:FAI37_05135.
- O2 + 2-Oxoglutarate + Taurine => Aminoacetaldehyde + CO2 + Succinate + Sulfite in the cytosol. Taurine, 2-oxoglutarate:O2 oxidoreductase (sulfite-forming) (EC 1.14.11.17), encoded by ern:BFV67_04350 or eoc:CE10_0333.

Subsystem: Taurine and hypotaurine metabolism